Organism: Manihot esculenta
Source: MapMan bin assignment (MapMan store resource 540)

Genes assigned to this bin (3):
- LOC110629887 (metal transporter Nramp3)
- LOC110628559 (metal transporter Nramp3)
- LOC110615640 (metal transporter Nramp2)

MapMan bin: Nutrient uptake > transition metal homeostasis > transport > metal cation transporter (NRAMP)
Identifier: 25.4.4.12
Parent bin: Nutrient uptake > transition metal homeostasis > transport
